MapMan bin: RNA biosynthesis > organelle machinery > RNA polymerase activities > plastid-encoded RNA polymerase (PEP) complex > core components > core component RpoC1
Species: Aegilops tauschii
Database: MapMan bin assignment (PLAZA 5.0)
Identifier: 15.6.1.2.1.3
Parent bin: RNA biosynthesis > organelle machinery > RNA polymerase activities > plastid-encoded RNA polymerase (PEP) complex > core components

Genes assigned to this bin (2):
- AET4Gv20044600
- AET7Gv20721000
